Transport in Microlunatus soli DSM 21800
Subsystem of EMBL GEMs Microlunatus soli DSM 21800, a genome-scale metabolic model of Microlunatus soli DSM 21800. It holds 96 reactions and 132 genes.
The model file names no subsystems; reactions are grouped by the subsystem or pathway that their identifiers have in BiGG, VMH, KEGG or MetaCyc, so a group may be only a fragment of its pathway.

1. 2 Phosphoglycolate transport inout via proton symport (2PGLYCt6)
   H+ [extracellular space] + 2-Phosphoglycolate [extracellular space] <=> 2-Phosphoglycolate [cytosol] + H+ [cytosol]

2. ACYSBMNt
   Acetyl-cystine-bimane [cytosol] <=> Acetyl-cystine-bimane [extracellular space]

3. Adenosine transport in via proton symport (ADNt2)
   Adenosine [extracellular space] + H+ [extracellular space] => Adenosine [cytosol] + H+ [cytosol]
   Genes: WP_091521096.1

4. L-arabinose transport via ABC system (ARBabc), EC 3.6.3.17
   ATP [cytosol] + H2O [cytosol] + L-Arabinose [extracellular space] => ADP [cytosol] + L-Arabinose [cytosol] + H+ [cytosol] + Phosphate [cytosol]
   Genes: WP_091528344.1 or (WP_091518120.1 and WP_091521138.1 and WP_091532871.1)

5. L-arabinose transport via proton symport (ARBt2r)
   L-Arabinose [extracellular space] + H+ [extracellular space] <=> L-Arabinose [cytosol] + H+ [cytosol]
   Genes: WP_091518212.1 or WP_091519006.1 or WP_091531835.1

6. Beta Alanine transport in via proton symport (BALAt2r)
   Beta-Alanine [extracellular space] + H+ [extracellular space] => Beta-Alanine [cytosol] + H+ [cytosol]
   Genes: WP_091529422.1

7. BMNt
   Bimane [cytosol] <=> Bimane [extracellular space]

8. Calcium transport inout via proton antiporter (CAt4)
   Calcium [cytosol] + H+ [extracellular space] <=> H+ [cytosol] + Calcium [extracellular space]
   Genes: WP_091530095.1

9. Cellobiose transport via ATP transporter (CELLBabc)
   ATP [cytosol] + H2O [cytosol] + Cellobiose [extracellular space] => ADP [cytosol] + H+ [cytosol] + Phosphate [cytosol] + Cellobiose [cytosol]
   Genes: (WP_091526989.1 and WP_091526990.1 and WP_091526991.1 and WP_091526992.1 and WP_091526993.1) or (WP_091526991.1 and WP_091527044.1 and WP_091529371.1 and WP_091532688.1 and WP_091533222.1)

10. Choline transport via ABC system (CHLabc)
   ATP [cytosol] + H2O [cytosol] + Choline [extracellular space] => ADP [cytosol] + Choline [cytosol] + H+ [cytosol] + Phosphate [cytosol]
   Genes: WP_091526228.1 and WP_091526376.1 and WP_091526378.1 and WP_091526386.1

11. Choline sulfate transport in via ABC system (CHOLSabc_1)
   ATP [cytosol] + H2O [cytosol] + Choline sulfate [extracellular space] => ADP [cytosol] + H+ [cytosol] + Phosphate [cytosol] + Choline sulfate [cytosol]

12. Chloride transport via proton antiport (2:1) (periplasm) (CLt3r_2)
   H+ [cytosol] + 2 Chloride [extracellular space] <=> 2 Chloride [cytosol] + H+ [extracellular space]

13. Cobalt (Co+2) transport via diffusion (extracellular to cytoplasm) (COBALTt5)
   Co2+ [cytosol] <=> Co2+ [extracellular space]
   Genes: WP_091521228.1

14. L-carnitine transport via ABC system (CRNabc)
   ATP [cytosol] + H2O [cytosol] + L-Carnitine [extracellular space] => ADP [cytosol] + L-Carnitine [cytosol] + H+ [cytosol] + Phosphate [cytosol]
   Genes: WP_091526228.1 and WP_091526376.1 and WP_091526378.1 and WP_091526386.1

15. Cytosine transport in via proton symport (CSNt2)
   Cytosine [extracellular space] + H+ [extracellular space] => Cytosine [cytosol] + H+ [cytosol]
   Genes: WP_091521096.1 or WP_091528217.1

16. Dipeptide transport via ABC system  cgly (DIPEPabc15)
   ATP [cytosol] + H2O [cytosol] + Cys-Gly [extracellular space] => ADP [cytosol] + Cys-Gly [cytosol] + H+ [cytosol] + Phosphate [cytosol]
   Genes: WP_091519900.1 and WP_091522216.1 and WP_091526887.1 and WP_091526889.1

17. Iron (II) transport via ABC system (FE2abc)
   ATP [cytosol] + H2O [cytosol] + Fe2+ [extracellular space] => ADP [cytosol] + Fe2+ [cytosol] + H+ [cytosol] + Phosphate [cytosol]
   Genes: WP_091521517.1 or (WP_091524913.1 and WP_091529069.1)

18. Iron (III) transport via ABC system (FE3abc), EC 3.6.3.30
   ATP [cytosol] + H2O [cytosol] + Fe3+ [extracellular space] => ADP [cytosol] + Fe3+ [cytosol] + H+ [cytosol] + Phosphate [cytosol]
   Genes: WP_091524913.1 and WP_091529069.1

19. Ferric iron uptake, plasma membrane (FE3t)
   Fe3+ [extracellular space] => Fe3+ [cytosol]
   Genes: WP_091532345.1 or (WP_091525008.1 and WP_091525010.1 and WP_091525012.1)

20. Folate transport via proton simport (FOLt)
   H+ [extracellular space] + Folate [extracellular space] <=> H+ [cytosol] + Folate [cytosol]

21. D-fructose transport in via proton symport (periplasm) (FRUt3)
   D-Fructose [periplasm] + H+ [periplasm] => D-Fructose [cytosol] + H+ [cytosol]
   Genes: WP_091525241.1

22. Fumarate reversible transport via symport (FUMt2r)
   Fumarate [extracellular space] + H+ [extracellular space] <=> Fumarate [cytosol] + H+ [cytosol]
   Genes: WP_091526579.1 or WP_091527883.1

23. D-galactose transport via ABC system (GALabc), EC 3.6.3.17
   ATP [cytosol] + H2O [cytosol] + D-Galactose [extracellular space] => ADP [cytosol] + D-Galactose [cytosol] + H+ [cytosol] + Phosphate [cytosol]
   Genes: WP_091526169.1 and WP_091527609.1 and WP_091532848.1

24. D-galactonate transport via proton symport, reversible (GALCTNt2r)
   D-Galactonate [extracellular space] + H+ [extracellular space] <=> D-Galactonate [cytosol] + H+ [cytosol]
   Genes: WP_091518706.1

25. Galactomannan transport via ABC system (GALMAN4abc)
   ATP [cytosol] + H2O [cytosol] + Galactomannan(n=4 repeat units mannose, alpha-1,4 man) [extracellular space] => ADP [cytosol] + H+ [cytosol] + Phosphate [cytosol] + Galactomannan(n=4 repeat units mannose, alpha-1,4 man) [cytosol]
   Genes: WP_091521359.1 and WP_091525367.1 and WP_091525369.1 and WP_091525371.1 and WP_091532367.1

26. Galactomannan transport via ABC system (GALMAN6abc)
   ATP [cytosol] + H2O [cytosol] + Galactomannan(n=6 repeat units mannose, alpha-1,4 man) [extracellular space] => ADP [cytosol] + H+ [cytosol] + Phosphate [cytosol] + Galactomannan(n=6 repeat units mannose, alpha-1,4 man) [cytosol]
   Genes: WP_091521359.1 and WP_091525367.1 and WP_091525369.1 and WP_091525371.1 and WP_091532367.1

27. D galactose transport in via proton symport (GALt2)
   D-Galactose [extracellular space] + H+ [extracellular space] => D-Galactose [cytosol] + H+ [cytosol]
   Genes: WP_091519006.1 or WP_091529902.1 or WP_091533251.1

28. Galactitol transport via PEP:Pyr PTS (GALTpts)
   Phosphoenolpyruvate [cytosol] + Galactitol [extracellular space] => Galactitol 1-phosphate [cytosol] + Pyruvate [cytosol]

29. D-galacturonate transport via proton symport, reversible (GALURt2r)
   D-Galacturonate [extracellular space] + H+ [extracellular space] <=> D-Galacturonate [cytosol] + H+ [cytosol]
   Genes: WP_091522782.1 or WP_091527756.1

30. D-glucose transport via ABC system (GLCabc), EC 3.6.3.17
   ATP [cytosol] + H2O [cytosol] + D-Glucose [extracellular space] => ADP [cytosol] + D-Glucose [cytosol] + H+ [cytosol] + Phosphate [cytosol]
   Genes: (WP_091523011.1 and WP_091523014.1 and WP_091523016.1) or (WP_091526169.1 and WP_091527609.1 and WP_091532848.1)

31. Glucomannan transport via ABC system (GLCMAN4abc)
   ATP [cytosol] + H2O [cytosol] + Glucomannan (n=4 repeat units, glc beta-1,4 man) [extracellular space] => ADP [cytosol] + H+ [cytosol] + Phosphate [cytosol] + Glucomannan (n=4 repeat units, glc beta-1,4 man) [cytosol]
   Genes: WP_091521359.1 and WP_091525367.1 and WP_091525369.1 and WP_091525371.1 and WP_091532367.1

32. Glucomannan transport via ABC system (GLCMAN6abc)
   ATP [cytosol] + H2O [cytosol] + Glucomannan (n=6 repeat units, glc beta-1,4 man) [extracellular space] => ADP [cytosol] + H+ [cytosol] + Phosphate [cytosol] + Glucomannan (n=6 repeat units, glc beta-1,4 man) [cytosol]
   Genes: WP_091521359.1 and WP_091525367.1 and WP_091525369.1 and WP_091525371.1 and WP_091532367.1

33. D-glucuronate transport via proton symport, reversible (GLCURt2r)
   D-Glucuronate [extracellular space] + H+ [extracellular space] <=> D-Glucuronate [cytosol] + H+ [cytosol]
   Genes: WP_091522782.1 or WP_091527756.1

34. L-glutamine transport via ABC system (GLNabc), EC 3.6.3.21
   ATP [cytosol] + H2O [cytosol] + L-Glutamine [extracellular space] => ADP [cytosol] + L-Glutamine [cytosol] + H+ [cytosol] + Phosphate [cytosol]
   Genes: (WP_091518243.1 and WP_091529724.1 and WP_091533273.1) or (WP_091529237.1 and WP_091529241.1 and WP_091529244.1 and WP_091533201.1)

35. L-glutamate transport via ABC system (GLUabc), EC 3.6.3.21
   ATP [cytosol] + H2O [cytosol] + L-Glutamate [extracellular space] => ADP [cytosol] + L-Glutamate [cytosol] + H+ [cytosol] + Phosphate [cytosol]
   Genes: WP_091524264.1 and WP_091531536.1

36. Glucan transport via ATP transporter (GLUCAN2abc)
   ATP [cytosol] + H2O [cytosol] + Beta-1,3/1,4-glucan (Barley, n=6, Glc beta1->3,4 Glc) [extracellular space] => ADP [cytosol] + H+ [cytosol] + Phosphate [cytosol] + Beta-1,3/1,4-glucan (Barley, n=6, Glc beta1->3,4 Glc) [cytosol]

37. Glucan transport via ATP transporter (GLUCANabc)
   ATP [cytosol] + H2O [cytosol] + Beta-1,3/1,4-glucan (Barley, n=4, Glc beta1->3,4 Glc) [extracellular space] => ADP [cytosol] + H+ [cytosol] + Phosphate [cytosol] + Beta-1,3/1,4-glucan (Barley, n=4, Glc beta1->3,4 Glc) [cytosol]

38. Glycine betaine transport via ABC system (GLYBabc)
   ATP [cytosol] + H2O [cytosol] + Glycine betaine [extracellular space] => ADP [cytosol] + Glycine betaine [cytosol] + H+ [cytosol] + Phosphate [cytosol]
   Genes: (WP_091526768.1 and WP_091526769.1 and WP_091532640.1) or (WP_091526228.1 and WP_091526376.1 and WP_091526378.1 and WP_091526386.1)

39. Sn-Glycerol 3-phosphate transport via ABC system (GLYC3Pabc), EC 3.6.3.20
   ATP [cytosol] + H2O [cytosol] + Glycerol 3-phosphate [extracellular space] => ADP [cytosol] + Glycerol 3-phosphate [cytosol] + H+ [cytosol] + Phosphate [cytosol]
   Genes: (WP_091521434.1 and WP_091523117.1 and WP_091532047.1) or (WP_091518116.1 and WP_091521879.1 and WP_091523016.1 and WP_091528571.1) or (WP_091523169.1 and WP_091529531.1 and WP_091532045.1 and WP_091532047.1)

40. Hexadecanoate transport via proton symport (HDCAt2pp)
   H+ [periplasm] + Hexadecanoate (n-C16:0) [periplasm] => H+ [cytosol] + Hexadecanoate (n-C16:0) [cytosol]
   Genes: WP_091532522.1

41. Hexanesulfonate transport via ABC system (HEXSabc)
   ATP [cytosol] + H2O [cytosol] + Hexanesulfonate [extracellular space] => ADP [cytosol] + H+ [cytosol] + Phosphate [cytosol] + Hexanesulfonate [cytosol]

42. L histidine reversible transport via proton symport (HISt2r)
   H+ [extracellular space] + L-Histidine [extracellular space] <=> H+ [cytosol] + L-Histidine [cytosol]
   Genes: WP_091523367.1 or WP_091525487.1

43. Ydroxyphenylacetate transport in via proton symporter (HPACt2r)
   H+ [extracellular space] + 4-Hydroxyphenylacetate [extracellular space] <=> H+ [cytosol] + 4-Hydroxyphenylacetate [cytosol]
   Genes: WP_091532483.1

44. Inosine transport in via proton symport (INSt2)
   H+ [extracellular space] + Inosine [extracellular space] => H+ [cytosol] + Inosine [cytosol]
   Genes: WP_091521096.1

45. Inositol transport in via proton symport (INSTt2)
   H+ [extracellular space] + Myo-Inositol [extracellular space] <=> H+ [cytosol] + Myo-Inositol [cytosol]
   Genes: WP_091524760.1 or WP_091529902.1

46. Lactose transport via ABC system (import) (LCTSabc)
   ATP [cytosol] + H2O [cytosol] + Lactose [extracellular space] => ADP [cytosol] + H+ [cytosol] + Lactose [cytosol] + Phosphate [cytosol]
   Genes: (WP_091528113.1 and WP_091528116.1 and WP_091528119.1) or (WP_091528826.1 and WP_091528829.1 and WP_091528831.1)

47. L LACt3 (L_LACt3)
   L-Lactate [cytosol] + H+ [extracellular space] => H+ [cytosol] + L-Lactate [extracellular space]
   Genes: WP_091523061.1

48. Laminoribiose transport via ABC-transporter (LMN2abc)
   ATP [cytosol] + H2O [cytosol] + Laminaribiose [extracellular space] => ADP [cytosol] + H+ [cytosol] + Phosphate [cytosol] + Laminaribiose [cytosol]
   Genes: (WP_091526169.1 and WP_091527609.1 and WP_091532848.1) or (WP_091526989.1 and WP_091526990.1 and WP_091526991.1 and WP_091526992.1 and WP_091526993.1)

49. L lysine transport out via proton antiport reversible (LYSt3r)
   L-Lysine [cytosol] + H+ [extracellular space] => H+ [cytosol] + L-Lysine [extracellular space]
   Genes: WP_091520222.1

50. L malate reversible transport via proton symport (MALt2r)
   H+ [extracellular space] + L-Malate [extracellular space] <=> H+ [cytosol] + L-Malate [cytosol]
   Genes: WP_091526579.1 or WP_091527883.1

51. Na+/malate symporter (MALt5)
   L-Malate [extracellular space] + Sodium [extracellular space] => L-Malate [periplasm] + Sodium [periplasm]

52. Maltose transport via ABC system (MALTabc), EC 3.6.3.19
   ATP [cytosol] + H2O [cytosol] + Maltose [extracellular space] => ADP [cytosol] + H+ [cytosol] + Maltose [cytosol] + Phosphate [cytosol]
   Genes: (WP_091523011.1 and WP_091523014.1 and WP_091523016.1) or (WP_091526169.1 and WP_091527609.1 and WP_091532848.1)

53. MALTHPabc
   ATP [cytosol] + H2O [cytosol] + Maltoheptaose [extracellular space] => ADP [cytosol] + H+ [cytosol] + Maltoheptaose [cytosol] + Phosphate [cytosol]
   Genes: WP_091523011.1 and WP_091523014.1 and WP_091523016.1

54. Maltose transport via PEP:Pyr PTS (MALTpts)
   Phosphoenolpyruvate [cytosol] + Maltose [extracellular space] => Maltose 6'-phosphate [cytosol] + Pyruvate [cytosol]

55. Maltotriose transport via ABC system (MALTTRabc), EC 3.6.3
   ATP [cytosol] + H2O [cytosol] + Maltotriose [extracellular space] => ADP [cytosol] + H+ [cytosol] + Maltotriose [cytosol] + Phosphate [cytosol]
   Genes: WP_091526169.1 and WP_091527609.1 and WP_091532848.1

56. Mannobiose transport via ABC transporter (MANBabc)
   ATP [cytosol] + H2O [cytosol] + Mannobiose (beta-1,4) [extracellular space] => ADP [cytosol] + H+ [cytosol] + Phosphate [cytosol] + Mannobiose (beta-1,4) [cytosol]
   Genes: (WP_091526991.1 and WP_091527044.1 and WP_091529371.1 and WP_091532688.1 and WP_091533222.1) or (WP_091526991.1 and WP_091529371.1 and WP_091532688.1 and WP_091533220.1 and WP_091533222.1)

57. Mannotriose transport via ABC transporter (MANTRabc)
   ATP [cytosol] + H2O [cytosol] + Mannotriose (beta-1,4) [extracellular space] => ADP [cytosol] + H+ [cytosol] + Phosphate [cytosol] + Mannotriose (beta-1,4) [cytosol]
   Genes: WP_091526991.1 and WP_091527044.1 and WP_091529371.1 and WP_091532688.1 and WP_091533222.1

58. Mannotetraose transport via ABC transporter (MANTTRabc)
   ATP [cytosol] + H2O [cytosol] + Mannotetraose [extracellular space] => ADP [cytosol] + H+ [cytosol] + Phosphate [cytosol] + Mannotetraose [cytosol]
   Genes: WP_091526991.1 and WP_091527044.1 and WP_091529371.1 and WP_091532688.1 and WP_091533222.1

59. Melibiose transport via ABC system (import) (MELIBabc)
   ATP [cytosol] + H2O [cytosol] + Melibiose [extracellular space] => ADP [cytosol] + H+ [cytosol] + Melibiose [cytosol] + Phosphate [cytosol]
   Genes: WP_091526169.1 and WP_091527609.1 and WP_091532848.1

60. L-methionine transport via ABC system (METabc)
   ATP [cytosol] + H2O [cytosol] + L-Methionine [extracellular space] => ADP [cytosol] + H+ [cytosol] + L-Methionine [cytosol] + Phosphate [cytosol]
   Genes: WP_091521142.1 and WP_091531989.1 and WP_091531991.1

61. Magnesium transport in/out via permease (no H+) (MGt5)
   Magnesium [extracellular space] => Magnesium [cytosol]
   Genes: WP_091521228.1 or WP_091532001.1

62. Manganese transport via ABC system (MNabc), EC 3.6.3.35
   ATP [cytosol] + H2O [cytosol] + Mn2+ [extracellular space] => ADP [cytosol] + H+ [cytosol] + Mn2+ [cytosol] + Phosphate [cytosol]
   Genes: WP_091528175.1 and WP_091533033.1

63. Manganese transport in via proton symport (MNt2)
   H+ [extracellular space] + Mn2+ [extracellular space] => H+ [cytosol] + Mn2+ [cytosol]
   Genes: WP_091527165.1

64. Sodium proton antiporter (H:NA is 2) (NAt3_2)
   Sodium [cytosol] + 2 H+ [extracellular space] => 2 H+ [cytosol] + Sodium [extracellular space]
   Genes: WP_091519477.1 or WP_091532260.1

65. Nickel transport via ABC system (NIabc), EC 3.6.3.24
   ATP [cytosol] + H2O [cytosol] + Nickel [extracellular space] => ADP [cytosol] + H+ [cytosol] + Nickel [cytosol] + Phosphate [cytosol]
   Genes: WP_091519804.1

66. Nitrate transport in via nitrite antiport (NO3t7)
   Nitrite [cytosol] + Nitrate [extracellular space] => Nitrate [cytosol] + Nitrite [extracellular space]
   Genes: WP_091530710.1

67. O-antigen unit (O5) translocase (OAO5t3pp)
   H+ [periplasm] + Undecaprenyl diphosphate galactose-rhamnose-mannose-abequose-acetyl [cytosol] => H+ [cytosol] + Undecaprenyl diphosphate galactose-rhamnose-mannose-abequose-acetyl [periplasm]

68. O-antigen unit (O5) translocase (OAO5t3ex)
   Undecaprenyl diphosphate galactose-rhamnose-mannose-abequose-acetyl [periplasm] => Undecaprenyl diphosphate galactose-rhamnose-mannose-abequose-acetyl [extracellular space]

69. Ornithine transport in via proton symport (ORNt2)
   H+ [extracellular space] + L Ornithine [extracellular space] => H+ [cytosol] + L Ornithine [cytosol]

70. Phosphate transport via ABC system (PIabc), EC 3.6.3.27
   ATP [cytosol] + H2O [cytosol] + Phosphate [extracellular space] => ADP [cytosol] + H+ [cytosol] + 2 Phosphate [cytosol]
   Genes: WP_091523529.1

71. L-proline transport via ABC system (PROabc)
   ATP [cytosol] + H2O [cytosol] + L-Proline [extracellular space] => ADP [cytosol] + H+ [cytosol] + Phosphate [cytosol] + L-Proline [cytosol]
   Genes: (WP_091526768.1 and WP_091526769.1 and WP_091532640.1) or (WP_091526228.1 and WP_091526376.1 and WP_091526378.1 and WP_091526386.1)

72. D-ribose transport via ABC system (RIBabc), EC 3.6.3.17
   ATP [cytosol] + H2O [cytosol] + D-Ribose [extracellular space] => ADP [cytosol] + H+ [cytosol] + Phosphate [cytosol] + D-Ribose [cytosol]
   Genes: (WP_091523011.1 and WP_091523014.1 and WP_091523016.1) or (WP_091531091.1 and WP_091531094.1 and WP_091533411.1)

73. L-rhamnose transport (ATP-dependent) (RMNabc)
   ATP [cytosol] + H2O [cytosol] + L-Rhamnose [extracellular space] => ADP [cytosol] + H+ [cytosol] + Phosphate [cytosol] + L-Rhamnose [cytosol]
   Genes: WP_091521637.1 and WP_091525300.1 and WP_091525302.1 and WP_091525303.1 and WP_091533431.1

74. SKMt2
   H+ [extracellular space] + Shikimate [extracellular space] <=> H+ [cytosol] + Shikimate [cytosol]
   Genes: WP_091533428.1

75. Sulfate transport in via proton symport (SO4t2)
   H+ [extracellular space] + Sulfate [extracellular space] => H+ [cytosol] + Sulfate [cytosol]
   Genes: WP_091531998.1 or WP_091532884.1

76. Sulfur diffusion (St)
   Sulfur [extracellular space] <=> Sulfur [cytosol]
   Genes: none (spontaneous)

77. Sucrose transport via PEP:Pyr PTS (SUCpts)
   Phosphoenolpyruvate [cytosol] + Sucrose [extracellular space] => Pyruvate [cytosol] + Sucrose 6-phosphate [cytosol]

78. Sulfate transport via ABC system (SULabc), EC 3.6.3.25
   ATP [cytosol] + H2O [cytosol] + Sulfate [extracellular space] => ADP [cytosol] + H+ [cytosol] + Phosphate [cytosol] + Sulfate [cytosol]
   Genes: WP_091528263.1

79. Tartrate/succinate antiporter (TARTRt7)
   Succinate [cytosol] + L-tartrate [extracellular space] <=> L-tartrate [cytosol] + Succinate [extracellular space]
   Genes: WP_091518558.1

80. L threonine reversible transport via proton symport (THRt2r)
   H+ [extracellular space] + L-Threonine [extracellular space] <=> H+ [cytosol] + L-Threonine [cytosol]
   Genes: WP_091532227.1

81. Trehalose  transport via ABC system (TREabc)
   ATP [cytosol] + H2O [cytosol] + Trehalose [extracellular space] => ADP [cytosol] + H+ [cytosol] + Phosphate [cytosol] + Trehalose [cytosol]
   Genes: WP_091523011.1 and WP_091523014.1 and WP_091523016.1

82. Thiosulfate transport via ABC system (TSULabc), EC 3.6.3.25
   ATP [cytosol] + H2O [cytosol] + Thiosulfate [extracellular space] => ADP [cytosol] + H+ [cytosol] + Phosphate [cytosol] + Thiosulfate [cytosol]
   Genes: WP_091528263.1

83. Uracil transport in via proton symport (URAt2)
   H+ [extracellular space] + Uracil [extracellular space] => H+ [cytosol] + Uracil [cytosol]
   Genes: WP_091527579.1 or WP_091527661.1

84. Urate permease (URATEt_1)
   H+ [extracellular space] + Urate [extracellular space] <=> H+ [cytosol] + Urate [cytosol]

85. Xylotriose ABC transport (XYL3abc)
   ATP [cytosol] + H2O [cytosol] + Xylotriose [extracellular space] => ADP [cytosol] + H+ [cytosol] + Phosphate [cytosol] + Xylotriose [cytosol]

86. D-xylose transport via ABC system (XYLabc)
   ATP [cytosol] + H2O [cytosol] + D-Xylose [extracellular space] => ADP [cytosol] + H+ [cytosol] + Phosphate [cytosol] + D-Xylose [cytosol]
   Genes: (WP_091523011.1 and WP_091523014.1 and WP_091523016.1) or (WP_091525991.1 and WP_091527648.1 and WP_091527650.1) or (WP_091521637.1 and WP_091525302.1 and WP_091525303.1 and WP_091533429.1 and WP_091533431.1)

87. Oligo-xylan ABC transport (XYLANabc)
   ATP [cytosol] + H2O [cytosol] + Xylan (4 backbone units, 1 glcur side chain) [extracellular space] => ADP [cytosol] + H+ [cytosol] + Phosphate [cytosol] + Xylan (4 backbone units, 1 glcur side chain) [cytosol]
   Genes: WP_091521637.1 and WP_091525302.1 and WP_091525303.1 and WP_091533429.1 and WP_091533431.1

88. Xylobiose ABC transport (XYLBabc)
   ATP [cytosol] + H2O [cytosol] + Xylobiose [extracellular space] => ADP [cytosol] + H+ [cytosol] + Phosphate [cytosol] + Xylobiose [cytosol]

89. D-xylose transport in via proton symport (XYLt2)
   H+ [extracellular space] + D-Xylose [extracellular space] => H+ [cytosol] + D-Xylose [cytosol]
   Genes: WP_091519006.1 or WP_091533251.1

90. Copper transport via ABC system (Cuabc), EC 3.6.3.4
   ATP [cytosol] + H2O [cytosol] + Cu2+ [extracellular space] => ADP [cytosol] + Cu2+ [cytosol] + H+ [cytosol] + Phosphate [cytosol]
   Genes: WP_091524468.1

91. Copper export via ATPase (Cut1), EC 3.6.3.4
   ATP [cytosol] + Cu2+ [cytosol] + H2O [cytosol] => ADP [cytosol] + H+ [cytosol] + Phosphate [cytosol] + Cu2+ [extracellular space]
   Genes: WP_091518626.1 or WP_091524468.1 or WP_091530381.1 or WP_091530686.1

92. Potassium ABC transporter (Kabc), EC 3.6.3.12
   ATP [cytosol] + H2O [cytosol] + Potassium [extracellular space] => ADP [cytosol] + H+ [cytosol] + Potassium [cytosol] + Phosphate [cytosol]
   Genes: WP_091528292.1 and WP_091528295.1 and WP_091528297.1

93. NAKtr
   Potassium [cytosol] + Sodium [extracellular space] => Sodium [cytosol] + Potassium [extracellular space]
   Genes: WP_091533078.1

94. Potassium transport via uniport (facilitated diffusion) (Kt1)
   Potassium [extracellular space] => Potassium [cytosol]
   Genes: WP_091533395.1

95. Zinc transport out via antiport (ZN2t4)
   Zinc [cytosol] + H+ [extracellular space] + Potassium [extracellular space] => H+ [cytosol] + Potassium [cytosol] + Zinc [extracellular space]
   Genes: WP_091529114.1

96. Zinc transport via ABC system (ZNabc), EC 3.6.3.5
   ATP [cytosol] + H2O [cytosol] + Zinc [extracellular space] => ADP [cytosol] + H+ [cytosol] + Phosphate [cytosol] + Zinc [cytosol]
   Genes: WP_091528175.1 and WP_091533033.1